UDP-alpha-D-glucuronate biosynthesis in Erythrobacter aureus

Class: Nucleotide-sugar biosynthesis. Proteins placed by automatic annotation (unreviewed entries).

Sub-pathway: UDP-alpha-D-glucuronate from UDP-alpha-D-glucose
Step 1 of 1: UDP-glucose 6-dehydrogenase (EC 1.1.1.22). Genes: DVR09_11455 (A0A345YG10)
  UDP-alpha-D-glucose + 2 NAD(+) + H2O = UDP-alpha-D-glucuronate + 2 NADH + 3 H(+) [RHEA:23596]
